MapMan bin: Vesicle trafficking > endocytic trafficking > ESCRT-mediated sorting > ESCRT-III complex
Species: Lolium perenne
Database: MapMan bin assignment (PLAZA 5.0)
Identifier: 22.4.1.3
Parent bin: Vesicle trafficking > endocytic trafficking > ESCRT-mediated sorting
Child terms with annotated genes: Vesicle trafficking > endocytic trafficking > ESCRT-mediated sorting > ESCRT-III complex > component VPS32/SNF7 (2); Vesicle trafficking > endocytic trafficking > ESCRT-mediated sorting > ESCRT-III complex > component VPS24 (3); Vesicle trafficking > endocytic trafficking > ESCRT-mediated sorting > ESCRT-III complex > associated component VPS46/CHMP1 (1); Vesicle trafficking > endocytic trafficking > ESCRT-mediated sorting > ESCRT-III complex > associated component VPS60 (4); Vesicle trafficking > endocytic trafficking > ESCRT-mediated sorting > ESCRT-III complex > associated component FREE1 (2); Vesicle trafficking > endocytic trafficking > ESCRT-mediated sorting > ESCRT-III complex > regulatory component PROS (1)

Vesicle trafficking > endocytic trafficking > ESCRT-mediated sorting > ESCRT-III complex > component VPS32/SNF7 (2):
V3.Lp_chr5_0G10506, V3.Lp_chr5_0G8594

Vesicle trafficking > endocytic trafficking > ESCRT-mediated sorting > ESCRT-III complex > component VPS24 (3):
V3.Lp_chr2_0G8760, V3.Lp_chr2_0G8806, V3.Lp_chr4_0G28382

Vesicle trafficking > endocytic trafficking > ESCRT-mediated sorting > ESCRT-III complex > associated component VPS46/CHMP1 (1):
V3.Lp_chr7_0.1G12088

Vesicle trafficking > endocytic trafficking > ESCRT-mediated sorting > ESCRT-III complex > associated component VPS60 (4):
- V3.Lp_chr2_0G19586
- V3.Lp_chr2_0G8194
- V3.Lp_chr3_0G10830
- V3.Lp_chr5_0G10980

Vesicle trafficking > endocytic trafficking > ESCRT-mediated sorting > ESCRT-III complex > associated component FREE1 (2):
V3.Lp_chr2_0G6288, V3.Lp_chr7_0.1G12342

Vesicle trafficking > endocytic trafficking > ESCRT-mediated sorting > ESCRT-III complex > regulatory component PROS (1):
V3.Lp_chr7_0.1G6604
